Tetrahydrofolate biosynthesis in Klenkia soli

Class: Cofactor biosynthesis. Proteins placed by automatic annotation (unreviewed entries).

Sub-pathway: 2-amino-4-hydroxy-6-hydroxymethyl-7,8-dihydropteridine diphosphate from 7,8-dihydroneopterin triphosphate
Step 3 of 4: dihydroneopterin aldolase (EC 4.1.2.25). Genes: SAMN05660199_02853 (A0A1H0NGW8)
  7,8-dihydroneopterin = 6-hydroxymethyl-7,8-dihydropterin + glycolaldehyde [RHEA:10540]
Step 4 of 4: 2-amino-4-hydroxy-6-hydroxymethyldihydropteridine diphosphokinase (EC 2.7.6.3). Genes: SAMN05660199_02854 (A0A1H0NH08)
  6-hydroxymethyl-7,8-dihydropterin + ATP = (7,8-dihydropterin-6-yl)methyl diphosphate + AMP + H(+) [RHEA:11412]

Sub-pathway: 7,8-dihydrofolate from 2-amino-4-hydroxy-6-hydroxymethyl-7,8-dihydropteridine diphosphate and 4-aminobenzoate
Step 1 of 2: dihydropteroate synthase (EC 2.5.1.15). Genes: SAMN05660199_02852 (A0A1H0NH94)
  (7,8-dihydropterin-6-yl)methyl diphosphate + 4-aminobenzoate = 7,8-dihydropteroate + diphosphate [RHEA:19949]

Not placed at a step:
Other members. Genes: SAMN05660199_03829 (A0A1H0SGR2)
